Organism: Cedecea neteri. Proteins placed by automatic annotation (unreviewed entries).

Sub-pathway: phenylpyruvate from prephenate
Step 1 of 1: prephenate dehydratase (EC 4.2.1.51); chorismate mutase (EC 5.4.99.5). Genes: pheA (JT31_17270, A0A089Q4V6)
  prephenate + H(+) = 3-phenylpyruvate + CO2 + H2O [RHEA:21648]
  chorismate = prephenate [RHEA:13897]

Pathway: L-phenylalanine biosynthesis (amino-acid biosynthesis) in Cedecea neteri.
